Organism: Kosakonia oryzendophytica. Proteins placed by automatic annotation (unreviewed entries).

Sub-pathway: CTP from cytidine
Step 1 of 3: uridine/cytidine kinase (EC 2.7.1.48). Genes: udk (GA0061071_101214, A0A1C3YXB2)
  cytidine + ATP = CMP + ADP + H(+) [RHEA:24674]
  uridine + ATP = UMP + ADP + H(+) [RHEA:16825]

Pathway: CTP biosynthesis via salvage pathway (pyrimidine metabolism) in Kosakonia oryzendophytica.
